Organism: Allium sativum
Source: MapMan bin assignment (PLAZA 5.0)

Co-repressor (5):
Asa0G05003, Asa2G07064, Asa6G00228, Asa6G02979, Asa7G06061

Co-repressor (2):
Asa4G01369 Asa8G05564

Co-repressor (4):
Asa2G01308, Asa2G05104, Asa3G03122, Asa6G03311

Repressor (2):
Asa2G07157, Asa4G01359

Repressor (2):
Asa3G01729 Asa8G02071

LEUNIG-SEUSS repressor complex (9):
Asa3G02496, Asa8G03675, Asa5G01638, Asa5G04878, Asa5G01640, Asa4G03529, Asa1G02381, Asa2G02954, Asa4G02619

MapMan bin: RNA biosynthesis > transcriptional regulation > transcriptional repression
Identifier: 15.5.51
Parent bin: RNA biosynthesis > transcriptional regulation
Child terms with annotated genes: RNA biosynthesis > transcriptional regulation > transcriptional repression > transcriptional co-repressor (TPL/TPR) (5); RNA biosynthesis > transcriptional regulation > transcriptional repression > transcriptional co-repressor (ECAP) (2); RNA biosynthesis > transcriptional regulation > transcriptional repression > transcriptional co-repressor (AFP/NINJA) (4); RNA biosynthesis > transcriptional regulation > transcriptional repression > transcriptional repressor (TIE/SPL) (2); RNA biosynthesis > transcriptional regulation > transcriptional repression > transcriptional repressor (NF-X1) (2); RNA biosynthesis > transcriptional regulation > transcriptional repression > LEUNIG-SEUSS repressor complex (9)
